Naphthalene degradation in Desulfotomaculum kuznetsovii (strain DSM 6115 / VKM B-1805 / 17)
Subsystem of Path2Models BMID000000140952, a genome-scale metabolic model of Desulfotomaculum kuznetsovii (strain DSM 6115 / VKM B-1805 / 17). It holds 2 reactions and 2 genes.
The model assigns no subsystems; reactions are grouped by the KEGG pathway of their KEGG reaction, so a group may be only a fragment of its pathway. Arrows are two-way because the pipeline did not curate directions.

1. 1-hydroxymethylnaphthalene:NAD+ oxidoreductase (MNXR16994_i), EC 1.1.1.1
   H(+) + NADH(2-) + 1-naphthaldehyde <-> (1-naphthyl)methanol + NAD(+)  (intracellular)
   Genes: Desku_1273 or Desku_2952

2. (2-naphthyl)methanol:NAD+ oxidoreductase (MNXR12173_i), EC 1.1.1.1, 1.1.1.90
   H(+) + NADH(2-) + 2-naphthaldehyde <-> (2-naphthyl)methanol + NAD(+)  (intracellular)
   Genes: Desku_1273 or Desku_2952